Organism: Brassica rapa
Source: MapMan bin assignment (PLAZA 5.0)

Genes assigned to this bin (7):
BraA09t39467Z, BraA03t13055Z, BraA07t30807Z, BraA08t32220Z, BraA05t19303Z, BraA05t22269Z, BraA04t18684Z

MapMan bin: Photosynthesis > CAM/C4 photosynthesis > phosphoenolpyruvate (PEP) carboxylase activity > PEP carboxylase
Identifier: 1.4.1.1
Parent bin: Photosynthesis > CAM/C4 photosynthesis > phosphoenolpyruvate (PEP) carboxylase activity
